Pluripotent stem cell differentiation pathway
Sus scrofa pathway, WikiPathways WP2848
This pathway was inferred from Homo sapiens pathway WP2848.gpml (WP2848_r138335) with a 92.0% conversion rate.
Classified as: astrocyte of the spinal cord; retinal pigment epithelial cell; growth factor signaling pathway; cardiac muscle cell; stem cell; epidermal cell; myoblast; oligodendrocyte; spinal cord motor neuron; neuronal stem cell; cochlear inner hair cell; GABAergic neuron; post-traumatic stress disorder; regulatory pathway; keratinocyte; spinal cord disease

This pathway provides an overview of the directed differentiation molecules used to induce early and derivative cell lineages from human pluripotent stem cells. This overview differentiates between the three primary germ cell layers (ectoderm-outer layer, endoderm-inner layer, mesoderm-middle layer), which are formed in the earliest state of embryonic development and give rise to different tissue types. The initial version of this pathway is a direct adaptation of the SnapShot "Directed Differentiation of Pluripotent Stem Cells" pathway authored by Luis A. Williams, Brandi N. Davis-Dusenbery, and Kevin C. Eggan, HHMI, Harvard University, Cell 149, May 25, 2012 Elsevier Inc. DOI:10.1016/j.cell.2012.05.015. This adaptation was generated by Meenakshi Venkatasubramanian and Krithika Ramasamy Subramanian at Cincinnati Children's Hospital in the laboratory of Nathan Salomonis.

Proteins on this pathway have targeted assays available via the CPTAC Assay Portal.

How the pathway is wired (the order is not curated; it follows the arrows of the diagram):
1. NOG inhibits BMP4
2. BMP4 inhibits FGF1
3. LEFTY1 inhibits NODAL
4. ALK inhibits INHBA
5. DKK1 inhibits WNT1
6. ES/IPS cells + Niacinamide is converted to Retinal pigment epithelium (promoted by INHBA)
7. ES/IPS cells is converted to Ectoderm (inhibited by WNT1, (NODAL, INHBA))
8. ES/IPS cells is converted to Keratinocytes (promoted by BMP4)
9. ES/IPS cells is converted to Neural progenitors
10. ES/IPS cells is converted to Neuroectoderm
11. ES/IPS cells leads to Definitive endoderm (promoted by INHBA)
12. ES/IPS cells binds Mesenchymo- angioblast
13. ES/IPS cells binds Hemangioblast (this step binds Mesenchymal stem/ precursor cells)
14. Ectoderm is converted to Octic hair cells (promoted by (IGF1, FGF2))
15. Ectoderm is converted to Retinal pigment epithelium
16. Ectoderm + (Taurine, Retinoic acid) is converted to Photoreceptors
17. Ectoderm is converted to Neural progenitors (promoted by FGF1)
18. Neural progenitors + Vitamin A is converted to Cortical neurons
19. Neural progenitors is converted to Oligodendrocytes (promoted by (FGF2, SHH, PDGFA))
20. Neural progenitors is converted to Astrocytes (inhibited by TGFB1)
21. Neural progenitors is converted to Neural crest stem cells
22. Neural progenitors is converted to DA neurons (promoted by (SHH, FGF8))
23. Neural progenitors leads to Neural progenitors (promoted by (EGF, FGF2))
24. Neural progenitors is converted to GABA neurons (promoted by SHH)
25. Neural progenitors is converted to Spinal motor neurons (promoted by (Vitamin A, SHH))
26. Keratinocytes is converted to Epidermis
27. Neuroectoderm is converted to Cortical layers
28. Neuroectoderm is converted to Optic cup; Nueral retina(NR) Retinal Pigment epithelium (RPE)
29. Definitive endoderm binds Multipotent endodermal progenitor cells
30. Definitive endoderm leads to Hepatic progenitors (inhibited by NODAL)
31. Definitive endoderm binds Anterior endoderm (inhibited by TGFB1, BMP4)
32. Definitive endoderm leads to Pancreatic progenitors (promoted by (RA, FGF10); inhibited by SHH)
33. Definitive endoderm binds Hindgut endoderm
34. Multipotent endodermal progenitor cells leads to Multipotent endodermal progenitor cells (promoted by (FGF2, BMP4, EGF, VEGFA))
35. Multipotent endodermal progenitor cells leads to Hepatocytes
36. Multipotent endodermal progenitor cells leads to خ² cells
37. Multipotent endodermal progenitor cells leads to Intestinal Tissue
38. Hepatic progenitors leads to Hepatocytes
39. Anterior endoderm leads to Multipotent Lung Progenitors (promoted by (BMP4, WNT2B, WNT5A, WNT7B, WNT2, FGF2))
40. Pancreatic progenitors leads to خ² cells (promoted by (Niacinamide, IGF1, HGF); inhibited by NOTCH1)
41. Hindgut endoderm binds Intestinal Tissue (promoted by EGF; inhibited by BMP4)
42. Mesenchymo- angioblast binds Mesenchymal stem/ precursor cells
43. Mesenchymo- angioblast binds Endothelial cells (promoted by BMP4)
44. Mesenchymal stem/ precursor cells binds Osteogenic cells
45. Hemangioblast binds Hematopoietic; progenitors
46. Hematopoietic; progenitors binds Monocyte/ macrophage progenitor (promoted by (VEGFA, TPO, EPO, IL6, IL3, IL11))
47. Hematopoietic; progenitors binds Lymphoid progenitors
48. Hematopoietic; progenitors binds Erythropoietic cells (promoted by (KITLG, TPO, IL3, EPO))
49. Monocyte/ macrophage progenitor binds Osteoclasts (promoted by (CSF1R, TNFSF11))
50. vesicle modifies Smooth muscle cells (this step binds Skeletal myoblasts)
51. vesicle + Dexamethasone binds Adipogenic Cell
52. A-83-01 inhibits TGFB1
53. SB431542 inhibits NODAL
54. (HGF, FGF4, EGF) leads to EGF
55. Cardiovascular colony forming cells leads to Smooth muscle cells (promoted by VEGFA)
56. Cardiovascular colony forming cells modifies Cardiomyocytes
57. Cardiovascular colony forming cells binds Endothelial cells (promoted by (FGF2, VEGFA))
58. Cyclopamine inhibits SHH
59. WNT1 inhibits VEGFA
60. DAPT inhibits NOTCH1
61. IL6:IL6R complex is converted to FP6
62. SB431542 inhibits TGFB1
63. CNTF leads to CNTF
64. (INS, TF) leads to (INS, TF)
65. INS leads to INS
66. vesicle binds vesicle

Also drawn, without a connecting line: (RA, FGF10); (FGF2, PDGFB); (FGF4, WNT3A); Ascorbic acid; BMP4; Beta-Glycerophosphoric acid; VEGFA; INHBA; Dexamethasone; KITLG; FGF2; TPO; FLT3LG; CSF1; IL6; IL3

Members (47): NT5E, FGF2, SHH, BMP4, TGFB1, NOG, KIT, EGF, VEGFA, FGF4, IGF1, HGF, NOTCH1, WNT3A, NODAL, FGF10, KITLG, TPO, FLT3LG, CSF1, IL6, IL3, EPO, INHBA, PDGFB, IL11, DKK1, WNT1, TGFB3, NTF4, FST, GDF5, INS, TF, CSF1R, TNFSF11, WNT2B, WNT5A, WNT7B, WNT2, IL6R, FGF8, ALK, LEFTY1, CNTF, PDGFA, FGF1

Compounds: Ascorbic acid (HMDB0000044), A-83-01 (PubChem-compound 16218924), Selenium (HMDB0001349), RA (HMDB0001852), Niacinamide (HMDB0001406), SB431542 (PubChem-compound 4521392), Cyclopamine (PubChem-compound 442972), DAPT (PubChem-compound 5311272), Beta-Glycerophosphoric acid (HMDB0002520), Dexamethasone (HMDB0015364), Taurine (HMDB0000251), Vitamin A (Wikidata Q424976), Naltrexone (HMDB0014842), Retinoic acid (HMDB0001852)

Diagram labels: Ectodermal; Utricle stroma culture; culture on artificial matrix; Sort P75+, HNK1; Adherent culture; Label; PA6/MS-5 coculture; KSR or adherant culture; 3D matrigel culture; SFEBq culture; Endodermal; Mesodermal; Sort; Serum; OP-9 coculture; Semisolid culture; Primitive streak Mesoderm; Chondrogenic cells; OP-9 or MS-5 coculture
Literature for components:
- WNT2B: PMID 21771809
- IGF1: PMID 23045704
References:
- Tonai T et al. (2001) A neutrophil elastase inhibitor (ONO-5046) reduces neurologic damage after spinal cord injury in rats. J Neurochem. PMID 11553680
- Saganovأ، K et al. . PMID 19350383
- McKillop WM et al. . PMID 23027386
- Fabes J et al. . PMID 16623828
- Dekaban GA et al. (2009) Pathogenic antibodies are active participants in spinal cord injury. J Clin Invest. PMID 19770517
- Saganovأ، K et al. . PMID 22771695
- Poulain M et al. (2011) Interplay between Wnt2 and Wnt2bb controls multiple steps of early foregut-derived organ development. Development. PMID 21771809
- Puschmann TB et al. . PMID 20202079
- Pineau I et al. (2010) Astrocytes initiate inflammation in the injured mouse spinal cord by promoting the entry of neutrophils and inflammatory monocytes in an IL-1 receptor/MyD88-dependent fashion. Brain Behav Immun. PMID 19932745
- Farooque M et al. (1999) Improved recovery after spinal cord trauma in ICAM-1 and P-selectin knockout mice. Neuroreport. PMID 10094148
- Chou ST et al. (2012) Trisomy 21-associated defects in human primitive hematopoiesis revealed through induced pluripotent stem cells. Proc Natl Acad Sci U S A. PMID 23045704
- Yu CG et al. . PMID 20067580
- Pajoohesh-Ganji A et al. (2012) Characterization of inflammatory gene expression and galectin-3 function after spinal cord injury in mice. Brain Res. PMID 22884909
- Menet V et al. . PMID 12861073
- David S et al. (2011) Repertoire of microglial and macrophage responses after spinal cord injury. Nat Rev Neurosci. PMID 21673720
- Schwab JM et al. (2001) AIF-1 expression defines a proliferating and alert microglial/macrophage phenotype following spinal cord injury in rats. J Neuroimmunol. PMID 11585624
- Erschbamer M et al. (2007) Inhibiting epidermal growth factor receptor improves structural, locomotor, sensory, and bladder recovery from experimental spinal cord injury. J Neurosci. PMID 17567803
- Wang YF et al. (2011) 2-Methoxyestradiol inhibits the up-regulation of AQP4 and AQP1 expression after spinal cord injury. Brain Res. PMID 21092735
- Fernأ،ndez-Martos CM et al. (2012) Acute leptin treatment enhances functional recovery after spinal cord injury. PLoS One. PMID 22536415
- Cafferty WB et al. . PMID 20484625
- Saadoun S et al. . PMID 18267965
- . PMID 21161717
- Chalimoniuk M et al. (2006) Macrophage migration inhibitory factor induces cell death and decreases neuronal nitric oxide expression in spinal cord neurons. Neuroscience. PMID 16504406
- Tian DS et al. . PMID 17482149
- Liu NK et al. (2007) Annexin A1 reduces inflammatory reaction and tissue damage through inhibition of phospholipase A2 activation in adult rats following spinal cord injury. J Neuropathol Exp Neurol. PMID 17917587
- Myers SA et al. (2011) CD47 knockout mice exhibit improved recovery from spinal cord injury. Neurobiol Dis. PMID 21168495
- Shim SO et al. (2012) PlexinA2 limits recovery from corticospinal axotomy by mediating oligodendrocyte-derived Sema6A growth inhibition. Mol Cell Neurosci. PMID 22564823
- Terayama R et al. (2007) Neuropsin promotes oligodendrocyte death, demyelination and axonal degeneration after spinal cord injury. Neuroscience. PMID 17629414
- Kitayama M et al. (2011) Activated microglia inhibit axonal growth through RGMa. PLoS One. PMID 21957482
- Sharma HS . PMID 21161717
- Lee SM et al. (2011) Prevention of both neutrophil and monocyte recruitment promotes recovery after spinal cord injury. J Neurotrauma. PMID 21657851
- Eng LF et al. (2000) Glial fibrillary acidic protein: GFAP-thirty-one years (1969-2000). Neurochem Res. PMID 11059815
- Adjan VV et al. (2007) Caspase-3 activity is reduced after spinal cord injury in mice lacking dynorphin: differential effects on glia and neurons. Neuroscience. PMID 17698296
- . PMID 19770513
- Saiwai H et al. (2010) The LTB4-BLT1 axis mediates neutrophil infiltration and secondary injury in experimental spinal cord injury. Am J Pathol. PMID 20304963
- . PMID 16498630
- Lavezzi AM et al. (2009) Sudden Infant Death Syndrome and Sudden Intrauterine Unexplained Death: Correlation Between Hypoplasia of Raphأƒآ¢أ‚آˆأ‚آڑأƒآکأ‚آ¬أƒآ¯أ‚آ؟أ‚آ½أƒآژأ‚آ©أƒآ¢أ‚آˆأ‚آڑأƒآکأ‚آ¬أƒآ¯أ‚آ؟أ‚آ½أƒآژأ‚آ©أƒآژأ‚آ© Nuclei and Serotonin Transporter Gene Promoter Polymorphism. Pediatr Res. PMID 19342987
- . PMID 19061375
- Huang C et al. (2012) Critical role of connexin 43 in secondary expansion of traumatic spinal cord injury. J Neurosci. PMID 22399755
- Floriddia EM et al. . PMID 23035104
- Resnick DK et al. (1998) Role of cyclooxygenase 2 in acute spinal cord injury. J Neurotrauma. PMID 9872457
- Zhang S et al. (2013) FOXO3a/p27kip1 expression and essential role after acute spinal cord injury in adult rat. J Cell Biochem. PMID 22930444
- Lأ³pez-Vales R et al. (2011) Phospholipase A2 superfamily members play divergent roles after spinal cord injury. FASEB J. PMID 21868473
- Chu GK et al. (2007) The p75 neurotrophin receptor is essential for neuronal cell survival and improvement of functional recovery after spinal cord injury. Neuroscience. PMID 17706365
- Hashimoto M et al. (2005) Stimulation of production of glial cell line-derived neurotrophic factor and nitric oxide by lipopolysaccharide with different dose-responsiveness in cultured rat macrophages. Biomed Res. PMID 16295699
- DAGCI T et al. (2009) Alterations in the expression of the apurinic/apyrimidinic endonuclease-1/redox factor-1 (APE/ref-1) and DNA damage in the caudal region of acute and chronic spinal cord injured rats treated by embryonic neural stem cells. Physiol Res. PMID 18637713
- Lee JK et al. . PMID 20547125
- Di Giovanni S et al. . PMID 12666113
- Woods AS et al. (2006) Decoy peptides that bind dynorphin noncovalently prevent NMDA receptor-mediated neurotoxicity. J Proteome Res. PMID 16602711
- Jain A et al. (2011) Sustained delivery of activated Rho GTPases and BDNF promotes axon growth in CSPG-rich regions following spinal cord injury. PLoS One. PMID 21283639
- Tohda C et al. (2011) Current and future therapeutic strategies for functional repair of spinal cord injury. Pharmacol Ther. PMID 21640756
- Genovese T et al. (2008) TNF-alpha blockage in a mouse model of SCI: evidence for improved outcome. Shock. PMID 17621255
- Wu J et al. (2011) Cell cycle activation and spinal cord injury. Neurotherapeutics. PMID 21373950
- Im YB et al. . PMID 23152062